A KEGG organism pathway
Organism: Companilactobacillus farciminis (Prokaryotes > Bacteria > Bacilli > Companilactobacillus)
Genes are placed on KEGG's reference pathway by orthology. The organism may not use every step.

Reactions
- Phosphonoacetaldehyde => Acetaldehyde. Phosphonoacetaldehyde + H2O <=> Acetaldehyde + Orthophosphate (R00747, EC 3.11.1.1). Catalysed by phosphonoacetaldehyde hydrolase: LF20184_09955.
- 2-Aminoethylphosphonate => Phosphonoacetaldehyde. 2-Aminoethylphosphonate + Pyruvate <=> Phosphonoacetaldehyde + L-Alanine (R04152, EC 2.6.1.37). Catalysed by 2-aminoethylphosphonate-pyruvate transaminase: LF20184_09950.

Compounds on the reference map, across all species
Pyruvate; Acetate; Glycine; Formate; Phosphoenolpyruvate; Acetaldehyde; D-Ribose 5-phosphate; D-Ribose 1,5-bisphosphate; Methane; 3-Phosphonopyruvate; Phosphonoacetaldehyde; 2-Aminoethylphosphonate; L-Phosphinothricin; 2-Amino-3-phosphonopropanoate; CMP-2-aminoethylphosphonate; CMP-N-trimethyl-2-aminoethylphosphonate; Diacylglyceryl-2-aminoethylphosphonate; Diacylglyceryl-N-trimethyl-2-aminoethylphosphonate; Lipophosphonoglycan; (2-Amino-1-hydroxyethyl)phosphonate; N-Monomethyl-2-aminoethylphosphonate; N-Dimethyl-2-aminoethylphosphonate; Ceramide 2-aminoethylphosphonate; Phosphonoacetate; Ciliatocholate; 1-Carboxyvinyl carboxyphosphonate; 3-(Hydrohydroxyphosphoryl)pyruvate; 2-Hydroxyethylphosphonate; Hydroxymethylphosphonate; Phosphonoformate; Bialaphos; N-Trimethyl-2-aminoethylphosphonate; Rhizocticin B; 2-Oxo-4-phosphonobutanoate; FR 900098; Formylphosphonate; Rhizocticin A; Phosphonoformyl-CMP; 2-Phosphinomethylmalate; Deamino-alpha-keto-demethylphosphinothricin; N-Acetyldemethylphosphinothricin; N-Acetyldemethylphosphinothricin tripeptide; N-Acetylbialaphos; N-Acetylphosphinothricin; Rhizocticin C; Rhizocticin D; Demethylphosphinothricin; Methylphosphonate; alpha-D-Ribose 1-methylphosphonate 5-triphosphate; alpha-D-Ribose 1-methylphosphonate 5-phosphate; alpha-D-Ribose 1,2-cyclic phosphate 5-phosphate; D-Ribose 2,5-bisphosphate; 3-Phosphinomethylmalate; 2-Acetamidoethylphosphonate; N-Ethylacetamide; (R)-2-(Phosphonomethyl)malate

Name of this pathway: Phosphonate and phosphinate metabolism - Companilactobacillus farciminis
KEGG pathway lfm00440
Class: Metabolism > Metabolism of other amino acids

Natural products containing carbon-phosphorous bonds, so-called C-P compounds, are derivatives of phosphonate and phosphinate with substitution of alkyl group for hydrogen of phosphorus-hydrogen bonds. C-P compounds have been found in many organisms, but only protists and bacteria, mostly Actinobacteria, have biosynthetic capacity. A common reaction in the biosynthetic pathway is C-P bond forming reaction from phosphoenolpyruvate (PEP) to phosphonopyruvate (PnPy) catalyzed by PEP phosphomutase. 2-Aminoethylphosphonate (AEP) is the most abundant C-P compound in the natural world. AEP derivatives include phosphonoprotein, phosphonoglycan, and phosphonolipid. Other known C-P compounds are bioactive substances used in medicine (antibiotics) and agriculture (herbicide) such as fosfomycin, FR-33289, rhizocticin, and bialaphos.

Related pathways
- Glycolysis / Gluconeogenesis; Pentose phosphate pathway; Glycine, serine and threonine metabolism
